Organism: Chitinophaga fulva. Proteins placed by automatic annotation (unreviewed entries).

Other members. Genes: HHL17_22575 (A0A848GNL3)

Pathway: Fe-Mo cofactor biosynthesis (cofactor biosynthesis) in Chitinophaga fulva.
